Non-homologous end-joining - Bradyrhizobium ottawaense
KEGG pathway bot03450
Organism: Bradyrhizobium ottawaense (Prokaryotes > Bacteria > Alphaproteobacteria > Bradyrhizobium)
Projected from a reference pathway through KEGG orthologs, so not all of it need apply to this organism.
Class: Genetic Information Processing > Replication and repair

Nonhomologous end joining (NHEJ) eliminates DNA double-strand breaks (DSBs) by direct ligation. NHEJ involves binding of the KU heterodimer to double-stranded DNA ends, recruitment of DNA-PKcs (MRX complex in yeast), processing of ends, and recruitment of the DNA ligase IV (LIG4)-XRCC4 complex, which brings about ligation. A recent study shows that bacteria accomplish NHEJ using just two proteins (Ku and DNA ligase), whereas eukaryotes require many factors. NHEJ repairs DSBs at all stages of the cell cycle, bringing about the ligation of two DNA DSBs without the need for sequence homology, and so is error-prone.

Genes
  CIT37_37920: Ku protein [K10979]
  CIT37_13225: Ku protein [K10979]
  CIT37_20755: Ku protein [K10979]
  ligD (CIT37_12965): non-homologous end-joining DNA ligase [K01971; EC 6.5.1.1]
  ligD (CIT37_20760): DNA ligase D [K01971; EC 6.5.1.1]
  ligD (CIT37_12945): non-homologous end-joining DNA ligase [K01971; EC 6.5.1.1]
  ligD (CIT37_13330): non-homologous end-joining DNA ligase [K01971; EC 6.5.1.1]
